Chorismate biosynthesis in Lachancea fermentati

Class: Metabolic intermediate biosynthesis. Proteins placed by automatic annotation (unreviewed entries).

Sub-pathway: chorismate from D-erythrose 4-phosphate and phosphoenolpyruvate
Step 6 of 7: 3-phosphoshikimate 1-carboxyvinyltransferase (EC 2.5.1.19); 3-dehydroquinate synthase (EC 4.2.3.4); 3-dehydroquinate dehydratase (EC 4.2.1.10); shikimate dehydrogenase (NADP(+)) (EC 1.1.1.25); shikimate kinase (EC 2.7.1.71). Genes: ARO1 (LAFE_0H08834G, A0A1G4MK84)
  3-phosphoshikimate + phosphoenolpyruvate = 5-O-(1-carboxyvinyl)-3-phosphoshikimate + phosphate [RHEA:21256]
  7-phospho-2-dehydro-3-deoxy-D-arabino-heptonate = 3-dehydroquinate + phosphate [RHEA:21968]
  3-dehydroquinate = 3-dehydroshikimate + H2O [RHEA:21096]
  shikimate + NADP(+) = 3-dehydroshikimate + NADPH + H(+) [RHEA:17737]
  shikimate + ATP = 3-phosphoshikimate + ADP + H(+) [RHEA:13121]
Step 7 of 7: chorismate synthase (EC 4.2.3.5). Genes: LAFE_0E10132G (A0A1G4MDL7)
  5-O-(1-carboxyvinyl)-3-phosphoshikimate = chorismate + phosphate [RHEA:21020]
